Organism: Zoysia japonica ssp. nagirizaki
Source: MapMan bin assignment (PLAZA 5.0)

Genes assigned to this bin (1):
- Zjn_sc00020.1.g03260.1.sm.mkhc

MapMan bin: Protein modification > glycosylation > O-linked glycosylation > serine/threonine O-linked glycosylation > N-acetylglucosamine transferase (SEC)
Identifier: 18.1.2.2.2
Parent bin: Protein modification > glycosylation > O-linked glycosylation > serine/threonine O-linked glycosylation
